One subsystem of EMBL GEMs Paraglaciecola arctica BSs20135, a genome-scale metabolic model of Paraglaciecola arctica BSs20135: 17 reactions and 7 genes.
The model file names no subsystems; reactions are grouped by the subsystem or pathway that their identifiers have in BiGG, VMH, KEGG or MetaCyc, so a group may be only a fragment of its pathway.

reaction | equation | compartment | EC | gene rule | PMID
Catechol 2 3 dioxygenase | O2 + Catechol -> 2-Hydroxymuconate semialdehyde | cytosol | 1.13.11.2 | WP_007618656.1 | -
2 Hydroxymuconate semialdehyde | H2O + NAD+ + 2-Hydroxymuconate semialdehyde -> 3 H+ + NADH + 2-Hydroxymuconate | cytosol | 1.2.1.85 | WP_007618655.1 | -
4 oxalocrotonate tautomerase | 2-Hydroxymuconate <-> 4-oxalocrotonate | cytosol | 5.3.2.6 | WP_007618640.1 | -
4 oxalocrotonate decarboxylase | H+ + 4-oxalocrotonate -> CO2 + 2-Oxopent-4-enoate | cytosol | - | WP_007622051.1 | -
2 hydroxymuconic semi aldehyde | H2O + 2-Hydroxymuconate semialdehyde -> Formate + 2 H+ + 2-Oxopent-4-enoate | cytosol | 3.7.1.9 | WP_039989137.1 | -
Toluene monooxygenase  pWW0 | H+ + NADH + O2 + P-methyltoluene -> H2O + NAD+ + 4-methylbenzyl alcohol | cytosol | 1.14.13.- | - | -
Benzyl alcohol dehydrogenase | NAD+ + 4-methylbenzyl alcohol -> H+ + NADH + P-methylbenzaldehyde | cytosol | 1.1.1.90 | - | -
Benzaldehyde dehydrogenase | H2O + NAD+ + P-methylbenzaldehyde -> 2 H+ + NADH + P-toluate | cytosol | 1.2.1.28, 1.2.1.3, 1.2.1.7 | - | -
Benzoate 1 2 dioxygenase | H+ + NADH + O2 + P-toluate -> NAD+ + Cis-1,2-Dihydroxy-4-methylcyclohexa-3,5-diene-1-carboxylate | cytosol | 1.14.12.- | - | -
1 2 dihydrodihydroxybenzoate dehydrogenase | NAD+ + Cis-1,2-Dihydroxy-4-methylcyclohexa-3,5-diene-1-carboxylate -> CO2 + NADH + 4-Methylcatechol | cytosol | 1.3.1.67 | - | -
Catechol 2 3 dioxygenase | O2 + 4-Methylcatechol -> H+ + 2-Hydroxy-5-methyl-cis,cis-muconic semialdehyde | cytosol | 1.13.11.2 | WP_007618656.1 | -
2 Hydroxymuconate semialdehyde | H2O + NAD+ + 2-Hydroxy-5-methyl-cis,cis-muconic semialdehyde -> 2 H+ + NADH + 2-Hydroxy-5-methyl-cis,cis-muconate | cytosol | 1.2.1.85 | WP_007618655.1 | -
4 oxalocrotonate tautomerase  pXylene | 2-Hydroxy-5-methyl-cis,cis-muconate <-> 2-oxo-5-methyl-cis-muconate | cytosol | 5.3.2.6 | WP_007618640.1 | -
4 oxalocrotonate decarboxylase p xylene | H+ + 2-oxo-5-methyl-cis-muconate -> CO2 + 2-Hydroxy-cis-hex-2,4-dienoate | cytosol | 4.1.1.77 | WP_007622051.1 | -
2 oxopent 4 enoate hydratase p xylene | H2O + 2-Hydroxy-cis-hex-2,4-dienoate -> 4-Hydroxy-2-oxohexanoic acid | cytosol | 4.2.1.132 | WP_007618652.1 | -
4-hydroxy-2-oxopentanoate aldolase(p-xylene) | 4-Hydroxy-2-oxohexanoic acid -> Propanal + Pyruvate | cytosol | 4.1.3.43 | WP_007618648.1 | -
2 hydroxymuconic semi aldehyde  p xylene | H2O + 2-Hydroxy-5-methyl-cis,cis-muconic semialdehyde -> Formate + H+ + 2-Hydroxy-cis-hex-2,4-dienoate | cytosol | 3.7.1.9 | WP_039989137.1 | -

Genes: WP_007618656.1, WP_007622051.1, WP_007618640.1, WP_007618655.1, WP_039989137.1, WP_007618648.1, WP_007618652.1

Subsystem: Aromatic Compounds Degradation, Toluene Pathway